# tnfsf12
Organism: Danio rerio

Receptors in cell-cell communication lists:
1. si:dkey-14d8.20: listed by ConnectomeDB2025; inferred from the human pair; PMID 19473660
2. si:rp71-1c10.7: listed by ConnectomeDB2025; inferred from the human pair; PMID 11728344, 12529173